# O-Antigen nucleotide sugar biosynthesis - Malaciobacter canalis
KEGG pathway acaa00541
Organism: Malaciobacter canalis (Prokaryotes > Bacteria > Campylobacterota > Malaciobacter)
Derived from the reference map by orthology, which does not show that the pathway is active here.
Class: Metabolism > Glycan biosynthesis and metabolism

## UDP-ManNAcA biosynthesis, UDP-GlcNAc => UDP-ManNAcA (module M01014, complete in this genome)
Step 1: UDP-N-acetyl-alpha-D-glucosamine <=> UDP-N-acetyl-D-mannosamine (R00420, EC 5.1.3.14). Catalysed by UDP-N-acetylglucosamine 2-epimerase (non-hydrolysing): ACAN_0874.
Step 2: UDP-N-acetyl-D-mannosamine => UDP-N-acetyl-D-mannosaminouronate. UDP-N-acetyl-D-mannosamine + 2 NAD+ + H2O <=> UDP-N-acetyl-D-mannosaminouronate + 2 NADH + 2 H+ (R03317, EC 1.1.1.336). Catalysed by UDP-N-acetyl-D-mannosaminuronic acid dehydrogenase: ACAN_0875.

## CMP-Pse5Ac7Ac biosynthesis, UDP-GlcNAc => CMP-Pse5Ac7Ac (module M01007, partly present)
Step 1: UDP-N-acetyl-alpha-D-glucosamine => UDP-2-acetamido-2,6-dideoxy-beta-L-arabino-hexos-4-ulose. UDP-N-acetyl-alpha-D-glucosamine <=> UDP-2-acetamido-2,6-dideoxy-beta-L-arabino-hexos-4-ulose + H2O (R09697, EC 4.2.1.115). Catalysed by UDP-N-acetylglucosamine 4,6-dehydratase: pseB (ACAN_2672).
Step 2: UDP-2-acetamido-2,6-dideoxy-beta-L-arabino-hexos-4-ulose => UDP-4-amino-4,6-dideoxy-N-acetyl-beta-L-altrosamine. Reaction R09825. No gene is listed for this step.
Step 3: UDP-4-amino-4,6-dideoxy-N-acetyl-beta-L-altrosamine => UDP-2,4-bis(acetamido)-2,4,6-trideoxy-beta-L-altropyranose. Reaction R09842. No gene is listed for this step.
Step 4: UDP-2,4-bis(acetamido)-2,4,6-trideoxy-beta-L-altropyranose => 2,4-Bis(acetamido)-2,4,6-trideoxy-beta-L-altropyranose. UDP-2,4-bis(acetamido)-2,4,6-trideoxy-beta-L-altropyranose + H2O <=> 2,4-Bis(acetamido)-2,4,6-trideoxy-beta-L-altropyranose + UDP (R09834, EC 3.6.1.57). Catalysed by UDP-2,4-diacetamido-2,4,6-trideoxy-beta-L-altropyranose hydrolase: pseG (ACAN_2668).
Step 5: 2,4-Bis(acetamido)-2,4,6-trideoxy-beta-L-altropyranose => Pseudaminic acid. 2,4-Bis(acetamido)-2,4,6-trideoxy-beta-L-altropyranose + Phosphoenolpyruvate + H2O <=> Pseudaminic acid + Orthophosphate (R09841, EC 2.5.1.97). Catalysed by pseudaminic acid synthase: pseI (ACAN_2663).
Step 6: Pseudaminic acid => CMP-pseudaminic acid. Reaction R09843. No gene is listed for this step.

## Further reactions
- UDP-N-acetyl-alpha-D-glucosamine => UDP-2-acetamido-4-dehydro-2,6-dideoxyglucose. UDP-N-acetyl-alpha-D-glucosamine <=> UDP-2-acetamido-4-dehydro-2,6-dideoxyglucose + H2O (R10266, EC 4.2.1.135). Catalysed by UDP-N-acetylglucosamine 4,6-dehydratase: ACAN_0901.
- UDP-glucose => UDP-glucuronate. UDP-glucose + H2O + 2 NAD+ <=> UDP-glucuronate + 2 NADH + 2 H+ (R00286, EC 1.1.1.22). Catalysed by UDPglucose 6-dehydrogenase: ACAN_0872.
- GDP-4-dehydro-6-deoxy-D-mannose => GDP-4-amino-4,6-dideoxy-alpha-D-mannose. GDP-4-amino-4,6-dideoxy-alpha-D-mannose + 2-Oxoglutarate <=> GDP-4-dehydro-6-deoxy-D-mannose + L-Glutamate (R10460, EC 2.6.1.102). Catalysed by perosamine synthetase: ACAN_2659, ACAN_0877.
- D-Glucose 1-phosphate <=> UDP-glucose. UTP + D-Glucose 1-phosphate <=> Diphosphate + UDP-glucose (R00289, EC 2.7.7.9). Catalysed by UTP--glucose-1-phosphate uridylyltransferase: galU (ACAN_0857).
- N-Acetyl-alpha-D-glucosamine 1-phosphate => UDP-N-acetyl-alpha-D-glucosamine. UTP + N-Acetyl-alpha-D-glucosamine 1-phosphate <=> Diphosphate + UDP-N-acetyl-alpha-D-glucosamine (R00416, EC 2.7.7.23). Catalysed by bifunctional UDP-N-acetylglucosamine pyrophosphorylase / glucosamine-1-phosphate N-acetyltransferase: glmU (ACAN_2645).

## Other genes on the map
- ACAN_0873: UDP-glucuronic acid epimerase [K08679; EC 5.1.3.6]

## Modules complete in this genome
- CMP-KDO biosynthesis, ribulose-5P => CMP-KDO (M00063)
- ADP-LDmanHep biosynthesis, sedoheptulose-7P => ADP-LDmanHep (M00064)
- UDP-ManNAcA biosynthesis, UDP-GlcNAc => UDP-ManNAcA (M01014)
